MapMan bin: Solute transport > carrier-mediated transport > APC superfamily > APC family
Species: Olea europaea
Database: MapMan bin assignment (PLAZA 5.0)
Identifier: 24.2.3.5
Parent bin: Solute transport > carrier-mediated transport > APC superfamily
Child terms with annotated genes: Solute transport > carrier-mediated transport > APC superfamily > APC family > amino acid transporter (LAT) (7); Solute transport > carrier-mediated transport > APC superfamily > APC family > cationic amino acid transporter (CAT) (10); Solute transport > carrier-mediated transport > APC superfamily > APC family > gamma-aminobutyric acid transporter (GABP) (3)

Solute transport > carrier-mediated transport > APC superfamily > APC family > amino acid transporter (LAT) (7):
Oeu009147.1 Oeu028960.1 Oeu043318.1 Oeu045101.2 Oeu045102.5 Oeu058890.1 Oeu061371.1

Solute transport > carrier-mediated transport > APC superfamily > APC family > cationic amino acid transporter (CAT) (10):
Oeu001305.1, Oeu015185.1, Oeu029772.1, Oeu033286.1, Oeu033989.1, Oeu041098.1, Oeu044202.1, Oeu058473.1, Oeu060299.1, Oeu060300.1

Solute transport > carrier-mediated transport > APC superfamily > APC family > gamma-aminobutyric acid transporter (GABP) (3):
Oeu013691.1 Oeu042322.2 Oeu057764.1
